# Coenzyme metabolism > iron-sulfur cluster assembly machinery > cytosolic CIA system > transfer phase

Organism: Lotus japonicus
Source: MapMan bin assignment (MapMan store resource 543)

Coenzyme metabolism > iron-sulfur cluster assembly machinery > cytosolic CIA system > transfer phase > assembly factor (CIA1) (1):
lotjagi1g1v0676000

Coenzyme metabolism > iron-sulfur cluster assembly machinery > cytosolic CIA system > transfer phase > carrier protein (CIA2/AE7) (2):
lotjagi2g1v0338300, lotjagi2g1v0390300

Coenzyme metabolism > iron-sulfur cluster assembly machinery > cytosolic CIA system > transfer phase > assembly factor (MMS19) (1):
- lotjagi1g1v0202000

Coenzyme metabolism > iron-sulfur cluster assembly machinery > cytosolic CIA system > transfer phase > assembly factor (NAR1) (1):
- lotjagi4g1v0007600

Identifier: 7.11.3.2
Parent bin: Coenzyme metabolism > iron-sulfur cluster assembly machinery > cytosolic CIA system
Child terms with annotated genes: Coenzyme metabolism > iron-sulfur cluster assembly machinery > cytosolic CIA system > transfer phase > assembly factor (CIA1) (1); Coenzyme metabolism > iron-sulfur cluster assembly machinery > cytosolic CIA system > transfer phase > carrier protein (CIA2/AE7) (2); Coenzyme metabolism > iron-sulfur cluster assembly machinery > cytosolic CIA system > transfer phase > assembly factor (MMS19) (1); Coenzyme metabolism > iron-sulfur cluster assembly machinery > cytosolic CIA system > transfer phase > assembly factor (NAR1) (1)
